# Integrated stress response (ISR) signaling pathway - Sphingobacterium paramultivorum
KEGG pathway spay04156
Organism: Sphingobacterium paramultivorum (Prokaryotes > Bacteria > Bacteroidota > Sphingobacterium)
Derived from the reference map by orthology, which does not show that the pathway is active here.
Only part of this genome's gene assignments is listed here.
Class: Cellular Processes > Cell growth and death

[Genes]
  groL (HS960_18715): chaperonin GroEL [K04077; EC 5.6.1.7]
